A KEGG organism pathway
Organism: Nocardioides dokdonensis (Prokaryotes > Bacteria > Actinomycetota > Nocardioides)
Genes are placed on KEGG's reference pathway by orthology. The organism may not use every step.

Interactions and regulation (reference wiring, genes placed by orthology):
  Key: -> activation, -| inhibition, => induced expression, =| repressed expression, --- binding, -+- dissociation, ..> indirect effect, -/- lost interaction, ... state change.
  Orthophosphate is linked to divL_2/phoR_2/walK_3 (relation type not given)
  degU_1 => narG; narY; narX_2; narX_1
  Orthophosphate is linked to senX3 (relation type not given)
  senX3 -> regX3 (phosphorylation)
  regX3 => pstS2/pstS; senX3
  desK -> vraR (phosphorylation)
  liaR_1 => liaR_1
  mprB -> mprA_2 (phosphorylation)
  mprA_2 => mucD/htrA
  CO is linked to dosT (relation type not given)
  dosT -> devR_1 (phosphorylation)
  Nitric oxide is linked to dosT (relation type not given)
  mtrB -> mtrA/phoB (phosphorylation)
  mtrA/phoB => dnaA_2
  glnD -> glnB

Genes:
  divL_2 (I601_1792): Sensor protein DivL [K07636; EC 2.7.13.3]
  phoR_2 (I601_2786): Alkaline phosphatase synthesis sensor protein PhoR [K07636; EC 2.7.13.3]
  walK_3 (I601_3768): Sensor protein kinase WalK [K07636; EC 2.7.13.3]
  pld (I601_1909): Phospholipase D precursor [K01113; EC 3.1.3.1]
  senX3 (I601_1844): Signal-transduction histidine kinase senX3 [K07768; EC 2.7.13.3]
  regX3 (I601_1843): Sensory transduction protein regX3 [K07776]
  pstS2 (I601_1705): Phosphate-binding protein PstS 2 precursor [K02040]
  pstS (I601_0717): Phosphate-binding protein PstS precursor [K02040]
  ctaA (I601_3422): Heme A synthase [K02259; EC 1.17.99.9]
  mprB (I601_1065): Signal transduction histidine-protein kinase/phosphatase MprB [K07653; EC 2.7.13.3]
  mprA_2 (I601_1064): Response regulator MprA [K07669]
  mucD (I601_1954): putative periplasmic serine endoprotease DegP-like precursor [K08372; EC 3.4.21.-]
  htrA (I601_2187): Serine protease Do-like HtrA [K08372; EC 3.4.21.-]
  mtrB (I601_0139): Sensor histidine kinase MtrB [K07654; EC 2.7.13.3]
  mtrA (I601_0140): DNA-binding response regulator MtrA [K07670]
  phoB (I601_3939): Phosphate regulon transcriptional regulatory protein PhoB [K07670]
  dnaA_2 (I601_1273): Chromosomal replication initiator protein DnaA [K02313]
  I601_4107: D-alanyl-D-alanine carboxypeptidase [K07260; EC 3.4.17.14]
  mcl2 (I601_0975): (3S)-malyl-CoA thioesterase [K01644; EC 4.1.3.34]
  citE (I601_2117): Citrate lyase subunit beta [K01644; EC 4.1.3.34]
  I601_1335: NAD-dependent malic enzyme [K00027; EC 1.1.1.38]
  I601_3957: NAD-dependent malic enzyme [K00027; EC 1.1.1.38]
  algD (I601_0111): GDP-mannose 6-dehydrogenase [K00066; EC 1.1.1.132]
  degU_1 (I601_0087): Transcriptional regulatory protein DegU [K07684]
  narG (I601_3631): Nitrate reductase alpha subunit [K00370; EC 1.7.5.1, 1.7.99.-]
  narY (I601_3630): Respiratory nitrate reductase 2 beta chain [K00371; EC 1.7.5.1, 1.7.99.-]
  narX_1 (I601_3628): Nitrate reductase-like protein NarX [K00374; EC 1.7.5.1, 1.7.99.-]
  narX_2 (I601_3629): Nitrate reductase-like protein NarX [K00373]
  desK (I601_1001): Sensor histidine kinase DesK [K07778; EC 2.7.13.3]
  vraR (I601_1002): Response regulator protein VraR [K07693]
  liaR_1 (I601_1618): Transcriptional regulatory protein LiaR [K11618]
  dosT (I601_1999): Hypoxia sensor histidine kinase response regulator DosT [K07682; EC 2.7.13.3]
  devR_1 (I601_1996): Transcriptional regulatory protein DevR (DosR) [K07695]
  I601_2669: Flp/Fap pilin component [K02651]
  I601_2676: hypothetical protein [K02279]
  minD_3 (I601_2675): Septum site-determining protein MinD [K02282]
  I601_2674: Putative conjugal transfer protein [K02283; EC 7.4.2.8]
  I601_2243: Putative conjugal transfer protein [K02283; EC 7.4.2.8]
  I601_1568: Putative conjugal transfer protein [K02283; EC 7.4.2.8]
  ptlH_1 (I601_0028): Type IV secretion system protein PtlH [K02283; EC 7.4.2.8]
  ptlH_2 (I601_3135): Type IV secretion system protein PtlH [K02283; EC 7.4.2.8]
  I601_2673: Bacterial type II secretion system protein F domain protein [K12510]
  I601_2244: Bacterial type II secretion system protein F domain protein [K12510]
  I601_1569: Bacterial type II secretion system protein F domain protein [K12510]
  I601_2672: Bacterial type II secretion system protein F domain protein [K12511]
  I601_2245: Bacterial type II secretion system protein F domain protein [K12511]
  I601_2538: hypothetical protein [K27080]
  glnD (I601_2524): Bifunctional uridylyltransferase/uridylyl-removing enzyme [K00990; EC 2.7.7.59]
  glnB (I601_2523): Nitrogen regulatory protein P-II [K04751]
  glnA_1 (I601_2790): putative glutamine synthetase 2 [K01915; EC 6.3.1.2]
  glnA_2 (I601_2869): Glutamine synthetase [K01915; EC 6.3.1.2]
  atoE (I601_2165): Short-chain fatty acids transporter [K02106]
  I601_3459: acetyl-CoA acetyltransferase [K00626; EC 2.3.1.9]
  fadA_5 (I601_3463): 3-ketoacyl-CoA thiolase [K00626; EC 2.3.1.9]
  fadI (I601_3532): 3-ketoacyl-CoA thiolase [K00626; EC 2.3.1.9]
  fadA_3 (I601_1116): Putative acyltransferase [K00626; EC 2.3.1.9]
  bktB_2 (I601_1183): Beta-ketothiolase BktB [K00626; EC 2.3.1.9]
  I601_3890: putative acetyl-CoA acetyltransferase [K00626; EC 2.3.1.9]
  fadA_1 (I601_0593): Putative acyltransferase [K00626; EC 2.3.1.9]
  fadA_2 (I601_0597): Putative acyltransferase [K00626; EC 2.3.1.9]
  pcaF_1 (I601_0615): Beta-ketoadipyl-CoA thiolase [K00626; EC 2.3.1.9]
  fadA_4 (I601_2361): 3-ketoacyl-CoA thiolase [K00626; EC 2.3.1.9]
  I601_0654: thiolase [K00626; EC 2.3.1.9]
  I601_3901: hypothetical protein [K03413]
  crp_2 (I601_4009): cAMP receptor protein [K10914]
  crp_1 (I601_1547): cAMP receptor protein [K10914]
  I601_1382: Cyclic nucleotide-gated potassium channel [K10914]
  glsA (I601_1229): Glutaminase [K01425; EC 3.5.1.2]
  I601_2838: hypothetical protein [K00404; EC 7.1.1.9]
  I601_2839: Cytochrome C oxidase, mono-heme subunit/FixO [K00405]
  ythA_1 (I601_1120): Putative cytochrome bd menaquinol oxidase subunit I [K00425; EC 7.1.1.7]
  ythA_2 (I601_4086): Putative cytochrome bd menaquinol oxidase subunit I [K00425; EC 7.1.1.7]
  appB (I601_1119): Cytochrome bd-II ubiquinol oxidase subunit 2 [K00426; EC 7.1.1.7]
  I601_4087: Cytochrome oxidase subunit II [K00426; EC 7.1.1.7]
  ptpA (I601_1061): putative low molecular weight protein-tyrosine-phosphatase [K25307; EC 3.1.3.48]
  cenA_1 (I601_0187): Endoglucanase A precursor [K01179; EC 3.2.1.4]
  cenA_2 (I601_1207): Endoglucanase A precursor [K01179; EC 3.2.1.4]
  egl (I601_0711): Endoglucanase precursor [K01179; EC 3.2.1.4]

The pathway described above: Two-component system - Nocardioides dokdonensis
KEGG pathway ndk02020
Class: Environmental Information Processing > Signal transduction

Two-component signal transduction systems enable bacteria to sense, respond, and adapt to changes in their environment or in their intracellular state. Each two-component system consists of a sensor protein-histidine kinase (HK) and a response regulator (RR). In the prototypical two-component pathway, the sensor HK phosphorylates its own conserved His residue in response to a signal(s) in the environment. Subsequently, the phosphoryl group of HK is transferred onto a specific Asp residue on the RR. The activated RR can then effect changes in cellular physiology, often by regulating gene expression. Two-component pathways thus often enable cells to sense and respond to stimuli by inducing changes in transcription.
